DNA replication - Microbacterium paraoxydans
KEGG pathway mpao03030
Organism: Microbacterium paraoxydans (Prokaryotes > Bacteria > Actinomycetota > Microbacterium)
Derived from the reference map by orthology, which does not show that the pathway is active here.
Class: Genetic Information Processing > Replication and repair

Genes:
- IZR02_01365: DNA polymerase III subunit epsilon [K02342; EC 2.7.7.7]
- IZR02_05240: 3'-5' exoribonuclease [K02342; EC 2.7.7.7]
- dnaE (IZR02_10225): DNA polymerase III subunit alpha [K02337; EC 2.7.7.7]
- IZR02_12560: DNA polymerase III subunit gamma and tau [K02343; EC 2.7.7.7]
- IZR02_12440: DNA polymerase III subunit delta' [K02341; EC 2.7.7.7]
- IZR02_09565: DNA polymerase III subunit delta [K02340; EC 2.7.7.7]
- dnaN (IZR02_00010): DNA polymerase III subunit beta [K02338; EC 2.7.7.7]
- dnaB (IZR02_16410): replicative DNA helicase [K02314; EC 5.6.2.3]
- IZR02_09380: DNA primase [K02316; EC 2.7.7.101]
- IZR02_07795: single-stranded DNA-binding protein [K03111]
- IZR02_11035: single-stranded DNA-binding protein [K03111]
- IZR02_16445: single-stranded DNA-binding protein [K03111]
- IZR02_01540: ribonuclease HI [K03469; EC 3.1.26.4]
- IZR02_07585: ribonuclease HII [K03470; EC 3.1.26.4]
- polA (IZR02_08190): DNA polymerase I [K02335; EC 2.7.7.7]
- ligA (IZR02_07705): NAD-dependent DNA ligase LigA [K01972; EC 6.5.1.2]
